One subsystem of 2710587.3 (emmamglass/ProbioticsAndWomensHealth), a genome-scale metabolic model of Pseudomonas iridis: 8 reactions and 4 genes.
The model file names no subsystems; reactions are grouped by the subsystem or pathway that their identifiers have in BiGG, VMH, KEGG or MetaCyc, so a group may be only a fragment of its pathway.
Identifiers like psv:PVLB_12430 are KEGG genes, often of other species, which seem to stand in for this genome's matching genes.

reaction | equation | compartment | EC | gene rule | PMID
2-Hydroxy-5-Methyl-Cis,Cis-Muconate 2-Oxo-5-Methyl-Cis-Muconate Isomerase | 2-Hydroxy-5-methyl-cis,cis-muconate <=> 2-Oxo-5-methyl-cis-muconate | cytosol | 5.3.2.- | psv:PVLB_12430 | -
4-Methylcatechol:oxygen 2,3-oxidoreductase(decyclizing) | 4-Methylcatechol + O2 => 2-Hydroxy-5-methyl-cis,cis-muconic semialdehyde + H+ | cytosol | 1.13.11.2 | vil:CFK37_04190 | -
2-Hydroxy-5-methyl-cis,cis-muconic-semialdehyde formylhydrolase | H2O + 2-Hydroxy-5-methyl-cis,cis-muconic semialdehyde => 2-Hydroxy-cis-hex-2,4-dienoate + Formate + H+ | cytosol | 3.7.1.9 | hch:HCH_03715 | -
3-Methylcatechol:oxygen 2,3-oxidoreductase(decyclizing) | 3-Methylcatechol + O2 => 2-Hydroxy-6-oxo-hept-2,4-dienoate + H+ | cytosol | 1.13.11.2 | vil:CFK37_04190 | -
rxn03603 | Toluate + NADPH + O2 + H+ => 4-Methylcyclohexa-3,5-diene-1,2-cis-diol-1-carboxylic acid + NADP | cytosol | 1.14.12.- | hoh:Hoch_5279 | -
rxn03728 | o-Toluate + NADH + O2 + H+ => 1,2-Dihydroxy-6-methylcyclohexa-3,5-dienecarboxylate + NAD | cytosol | 1.14.12.- | hoh:Hoch_5279 | -
benzoate 1,2-dioxygenase | NADH + O2 + H+ + Toluate => 4-Methylcyclohexa-3,5-diene-1,2-cis-diol-1-carboxylic acid + NAD | cytosol | 1.14.12.- | hoh:Hoch_5279 | -
benzoate 1,2-dioxygenase | m-toluate + NADH + O2 + H+ => 1,2-Dihydroxy-3-methylcyclohexa-3,5-dienecarboxylate + NAD | cytosol | 1.14.12.- | hoh:Hoch_5279 | -

Genes: psv:PVLB_12430, vil:CFK37_04190, hoh:Hoch_5279, hch:HCH_03715

Subsystem: Xylene degradation